Organism: Azospirillum griseum. Proteins placed by automatic annotation (unreviewed entries).

Sub-pathway: CMP-3-deoxy-D-manno-octulosonate from 3-deoxy-D-manno-octulosonate and CTP
Step 1 of 1: 3-deoxy-manno-octulosonate cytidylyltransferase (EC 2.7.7.38). Genes: kdsB (EJ903_13520, A0A3S0I079)
  3-deoxy-alpha-D-manno-oct-2-ulosonate + CTP = CMP-3-deoxy-beta-D-manno-octulosonate + diphosphate [RHEA:23448]

Pathway: CMP-3-deoxy-D-manno-octulosonate biosynthesis (nucleotide-sugar biosynthesis) in Azospirillum griseum.
